MapMan bin: Protein homeostasis > ubiquitin-proteasome system > 26S proteasome > 19S regulatory particle
Species: Oryza sativa Kitaake
Database: MapMan bin assignment (PLAZA 5.0)
Identifier: 19.2.5.2
Parent bin: Protein homeostasis > ubiquitin-proteasome system > 26S proteasome
Child terms with annotated genes: Protein homeostasis > ubiquitin-proteasome system > 26S proteasome > 19S regulatory particle > ATPase components (11); Protein homeostasis > ubiquitin-proteasome system > 26S proteasome > 19S regulatory particle > non-ATPase components (23)

Protein homeostasis > ubiquitin-proteasome system > 26S proteasome > 19S regulatory particle > ATPase components (11):
- OsKitaake02g146900
- OsKitaake02g372700
- OsKitaake06g204900
- OsKitaake02g359300
- OsKitaake06g065000
- OsKitaake02g082200
- OsKitaake06g052000
- OsKitaake02g078700
- OsKitaake03g145500
- OsKitaake06g209100
- OsKitaake07g283000

Protein homeostasis > ubiquitin-proteasome system > 26S proteasome > 19S regulatory particle > non-ATPase components (23):
OsKitaake01g119500, OsKitaake01g184400, OsKitaake02g037100, OsKitaake02g235000, OsKitaake03g088600, OsKitaake03g107300, OsKitaake03g237300, OsKitaake03g416700, OsKitaake04g143400, OsKitaake04g175200, OsKitaake04g255100, OsKitaake04g296200, OsKitaake05g138800, OsKitaake05g286600, OsKitaake06g269500, OsKitaake06g272900, OsKitaake07g021600, OsKitaake07g121000, OsKitaake08g071800, OsKitaake08g241400, OsKitaake09g055500, OsKitaake09g182600, OsKitaake10g021300
